7,8-dihydroneopterin triphosphate biosynthesis in Nocardia otitidiscaviarum

Class: Cofactor biosynthesis. Proteins placed by automatic annotation (unreviewed entries).

Sub-pathway: 7,8-dihydroneopterin triphosphate from GTP
Step 1 of 1: GTP cyclohydrolase I (EC 3.5.4.16). Genes: folE (NCTC1934_02141, A0A378YEC9)
  GTP + H2O = 7,8-dihydroneopterin 3'-triphosphate + formate + H(+) [RHEA:17473]
